MapMan bin: Cell cycle > interphase > G1 phase > RB key regulator
Species: Ostreococcus lucimarinus
Database: MapMan bin assignment (Mercator4 X4, Ensembl Plants 39)
Identifier: 13.2.1.1
Parent bin: Cell cycle > interphase > G1 phase

Genes assigned to this bin (1):
- OSTLU_27862 (hypothetical protein)
